Phytoene biosynthesis in Streptomyces himalayensis subsp. aureolus

Class: Carotenoid biosynthesis. Proteins placed by automatic annotation (unreviewed entries).

Other members. Genes: hpnD (H1V43_28130, A0A7W2D5H6)
